Ubiquinone biosynthesis in Prunella himalayana

Class: Cofactor biosynthesis. Proteins placed by automatic annotation (unreviewed entries).

Member: 4-hydroxybenzoate polyprenyltransferase (EC 2.5.1.39). Genes: Ubiad1 (PRUHIM_R11346, A0A7K5R5Z4)
  all-trans-decaprenyl diphosphate + 4-hydroxybenzoate = 4-hydroxy-3-(all-trans-decaprenyl)benzoate + diphosphate [RHEA:44564]
  menadiol + (2E,6E,10E)-geranylgeranyl diphosphate = menaquinol-4 + diphosphate [RHEA:74083]
Other members. Genes: Coq8a (PRUHIM_R11903, A0A7K5QJ79), Coq9 (PRUHIM_R09035, A0A7K5QL03)
